A KEGG organism pathway
Organism: Papio anubis (olive baboon) (Eukaryotes > Animals > Mammals > Primates)
Derived from the reference map by orthology, which does not show that the pathway is active here.

[Interactions and regulation (reference wiring, genes placed by orthology)]
* Key: -> activation, -| inhibition, => induced expression, =| repressed expression, --- binding, -+- dissociation, ..> indirect effect, -/- lost interaction, ... state change.
* GSTP1 -/- 2-Amino-1-methyl-6-phenylimidazo[4,5-b]pyridine
* CDKN1B -/- the complex of CDK2 + CCNE1/CCNE2
* the complex of CDK2 + CCNE1/CCNE2 phosphorylates RB1
* PTEN -/- Phosphatidylinositol-3,4,5-trisphosphate
* NKX3-1 -/- AKT2/AKT3/AKT1
* AKT2/AKT3/AKT1 -> MDM2; CHUK/IKBKB; MTOR (phosphorylation)
* AKT2/AKT3/AKT1 -| CASP9; BAD; FOXO1; CDKN1A; CDKN1B; GSK3B (phosphorylation)
* CHUK/IKBKB phosphorylates NFKBIA
* MDM2 -| TP53
* GSK3B -| ATF4 group (ATF4, CREB5, CREB3L2, CREB3L3, CREB3L1, CREB3L4, CREB3); CTNNB1 (phosphorylation)
* ATF4 group -| CREBBP/EP300
* CREBBP/EP300 -/- TP53
* CTNNB1 -| CREBBP/EP300
* CTNNB1 -> TCF7 group (TCF7, TCF7L1, TCF7L2, LEF1)
* TCF7 group => CCND1
* E2F1/E2F2/E2F3 -+- RB1
* EGF group (EGF, PDGFA, PDGFB, INS, PDGFD, PDGFC, IGF1, TGFA) -> EGFR group (EGFR, FGFR1, PDGFRA, ERBB2, INSRR, IGF1R, PDGFRB, FGFR2)
* EGFR group -> PIK3CD group (PIK3CD, PIK3CA, PIK3CB, PIK3R1, PIK3R3, PIK3R2); GRB2
* PIK3CD group -> PDPK1; AKT2/AKT3/AKT1 via Phosphatidylinositol-3,4,5-trisphosphate
* PDPK1 -> AKT2/AKT3/AKT1 (phosphorylation)
* GRB2 -> SOS2/SOS1
* SOS2/SOS1 -> HRAS/KRAS/NRAS
* HRAS/KRAS/NRAS -> BRAF/RAF1/ARAF
* BRAF/RAF1/ARAF -> MAP2K1/MAP2K2 (phosphorylation)
* MAP2K1/MAP2K2 -> MAPK3/MAPK1 (phosphorylation)
* MAPK3/MAPK1 ..> AR
* AR => KLK3
* NFKB1/RELA -+- NFKBIA
* NFKB1/RELA => BCL2
* Dihydrotestosterone -> the complex of AR + HSP90AB1/HSP90AA1/HSP90B1
* the complex of AR + HSP90AB1/HSP90AA1/HSP90B1 -> AR
* Testosterone -> the complex of AR + HSP90AB1/HSP90AA1/HSP90B1
* Progesterone/Flutamide/Estradiol-17beta -> the complex of AR + HSP90AB1/HSP90AA1/HSP90B1

[Genes]
* IGF1R (100126735): insulin-like growth factor 1 receptor isoform X1 [K05087; EC 2.7.10.1]
* KLK3 (100127349): prostate-specific antigen precursor [K01351; EC 3.4.21.77]
* AKT2 (100381179): RAC-beta serine/threonine-protein kinase [K04456; EC 2.7.11.1]
* PIK3R1 (100510873): phosphatidylinositol 3-kinase regulatory subunit alpha isoform X4 [K02649]
* AKT3 (100997634): RAC-gamma serine/threonine-protein kinase isoform X1 [K04456; EC 2.7.11.1]
* INS (100997985): insulin isoform X2 [K04526]
* PDGFA (100998521): platelet-derived growth factor subunit A isoform X2 [K04359]
* GSK3B (100998800): glycogen synthase kinase-3 beta isoform X1 [K03083; EC 2.7.11.26]
* CHUK (100998877): inhibitor of nuclear factor kappa-B kinase subunit alpha isoform X1 [K04467; EC 2.7.11.10]
* CDKN1A (100999911): cyclin-dependent kinase inhibitor 1 [K06625]
* FOLR3 (101000220): folate receptor gamma isoform X1 [K13649]
* AKT1 (101000402): RAC-alpha serine/threonine-protein kinase isoform X1 [K04456; EC 2.7.11.1]
* E2F1 (101000533): transcription factor E2F1 [K17454]
* HSP90AB1 (101000592): heat shock protein HSP 90-beta [K04079]
* CCNE1 (101000606): G1/S-specific cyclin-E1 isoform X1 [K06626]
* 101000788: folate receptor gamma-like [K13649]
* MMP3 (101000789): stromelysin-1 [K01394; EC 3.4.24.17]
* ZEB1 (101000987): zinc finger E-box-binding homeobox 1 isoform X5 [K09299]
* FOLR1 (101001135): folate receptor alpha [K13649]
* CDKN1B (101001461): cyclin-dependent kinase inhibitor 1B [K06624]
* ERG (101002077): transcriptional regulator ERG isoform X2 [K09435]
* PIK3CD (101002278): LOW QUALITY PROTEIN: phosphatidylinositol 4,5-bisphosphate 3-kinase catalytic subunit delta isoform [K00922; EC 2.7.1.153]
* FGFR2 (101002495): fibroblast growth factor receptor 2 isoform X12 [K05093; EC 2.7.10.1]
* CREBBP (101002586): CREB-binding protein isoform X5 [K04498; EC 2.3.1.48]
* FGFR1 (101002603): fibroblast growth factor receptor 1 isoform X6 [K04362; EC 2.7.10.1]
* GRB2 (101002675): growth factor receptor-bound protein 2 [K04364]
* PIK3R3 (101002971): phosphatidylinositol 3-kinase regulatory subunit gamma isoform X1 [K02649]
* HRAS (101002992): GTPase HRas isoform X2 [K02833]
* IL1R2 (101003327): interleukin-1 receptor type 2 isoform X1 [K04387]
* EGFR (101003588): epidermal growth factor receptor isoform X1 [K04361; EC 2.7.10.1]
* SOS2 (101003749): son of sevenless homolog 2 isoform X1 [K03099]
* MMP9 (101003884): matrix metalloproteinase-9 [K01403; EC 3.4.24.35]
* PDGFD (101003924): platelet-derived growth factor D isoform X1 [K05450]
* MAP2K2 (101004074): dual specificity mitogen-activated protein kinase kinase 2 isoform X1 [K04369; EC 2.7.12.2]
* CREB3L2 (101004296): cyclic AMP-responsive element-binding protein 3-like protein 2 isoform X1 [K09048]
* CREB3L3 (101004434): cyclic AMP-responsive element-binding protein 3-like protein 3 isoform X1 [K09048]
* PIK3CA (101004976): phosphatidylinositol 4,5-bisphosphate 3-kinase catalytic subunit alpha isoform isoform X1 [K00922; EC 2.7.1.153]
* GRM1 (101005483): metabotropic glutamate receptor 1 isoform X1 [K04603]
* PDPK1 (101006436): 3-phosphoinositide-dependent protein kinase 1 [K06276; EC 2.7.11.1]
* TP53 (101006608): cellular tumor antigen p53 [K04451]
* MAPK3 (101006756): mitogen-activated protein kinase 3 isoform X1 [K04371; EC 2.7.11.24]
* ERBB2 (101007278): receptor tyrosine-protein kinase erbB-2 isoform X1 [K05083; EC 2.7.10.1]
* NKX3-1 (101007449): homeobox protein Nkx-3.1 [K09348]
* CREB5 (101007514): cyclic AMP-responsive element-binding protein 5 isoform X4 [K09047]
* HSP90AA1 (101008161): heat shock protein HSP 90-alpha [K04079]
* GSTP1 (101008213): glutathione S-transferase P [K23790; EC 2.5.1.18]
* PDGFRB (101008264): platelet-derived growth factor receptor beta [K05089; EC 2.7.10.1]
* MAP2K1 (101008394): dual specificity mitogen-activated protein kinase kinase 1 isoform X1 [K04368; EC 2.7.12.2]
* CREB3L1 (101008452): cyclic AMP-responsive element-binding protein 3-like protein 1 [K09048]
* PIK3CB (101008699): phosphatidylinositol 4,5-bisphosphate 3-kinase catalytic subunit beta isoform isoform X1 [K00922; EC 2.7.1.153]
* RAF1 (101009029): RAF proto-oncogene serine/threonine-protein kinase isoform X1 [K04366; EC 2.7.11.1]
* SLC19A1 (101009605): reduced folate transporter [K14609]
* CASP9 (101009907): caspase-9 isoform X1 [K04399; EC 3.4.22.62]
* PIK3R2 (101009981): phosphatidylinositol 3-kinase regulatory subunit beta [K02649]
* IGF1 (101010276): insulin-like growth factor I isoform X2 [K05459]
* PDGFB (101010999): platelet-derived growth factor subunit B [K17386]
* MAPK1 (101012041): mitogen-activated protein kinase 1 [K04371; EC 2.7.11.24]
* INSRR (101012421): insulin receptor-related protein isoform X3 [K05086; EC 2.7.10.1]
* BAD (101012551): bcl2-associated agonist of cell death [K02158]
* ATF4 (101013627): cyclic AMP-dependent transcription factor ATF-4 [K04374]
* CTNNB1 (101014712): catenin beta-1 isoform X1 [K02105]
* MTOR (101015041): serine/threonine-protein kinase mTOR isoform X2 [K07203; EC 2.7.11.1]
* HSP90B1 (101015403): endoplasmin [K09487]
* PLAT (101015486): tissue-type plasminogen activator isoform X1 [K01343; EC 3.4.21.68]
* E2F2 (101015623): transcription factor E2F2 isoform X1 [K09389]
* IKBKB (101016447): inhibitor of nuclear factor kappa-B kinase subunit beta isoform X5 [K07209; EC 2.7.11.10]
* PTEN (101016586): phosphatidylinositol 3,4,5-trisphosphate 3-phosphatase and dual-specificity protein phosphatase PTEN isoform X1 [K01110; EC 3.1.3.16, 3.1.3.48, 3.1.3.67]
* MDM2 (101016712): E3 ubiquitin-protein ligase Mdm2 isoform X1 [K06643; EC 2.3.2.27]
* RB1 (101017005): retinoblastoma-associated protein [K06618]
* RELA (101017078): transcription factor p65 isoform X1 [K04735]
* FOXO1 (101017109): forkhead box protein O1 [K07201]
* LEF1 (101017352): lymphoid enhancer-binding factor 1 isoform X2 [K04492]
* KRAS (101017528): GTPase KRas isoform X2 [K07827]
* TCF7L1 (101017547): transcription factor 7-like 1 [K04490]
* CREB3L4 (101017891): cyclic AMP-responsive element-binding protein 3-like protein 4 isoform X1 [K09048]
* PLAU (101018115): urokinase-type plasminogen activator isoform X1 [K01348; EC 3.4.21.73]
* ARAF (101019640): serine/threonine-protein kinase A-Raf [K08845; EC 2.7.11.1]
* CCND1 (101019923): G1/S-specific cyclin-D1 [K04503]
* SPINT1 (101019993): kunitz-type protease inhibitor 1 isoform X1 [K15619]
* GRM5 (101020156): metabotropic glutamate receptor 5 isoform X1 [K04604]
* TMPRSS2 (101020163): transmembrane protease serine 2 [K09633; EC 3.4.21.122]
* CREB3 (101020406): cyclic AMP-responsive element-binding protein 3 [K09048]
* AR (101020931): androgen receptor isoform X1 [K08557]
* ETV5 (101021929): ETS translocation variant 5 [K15593]
* SOS1 (101022024): son of sevenless homolog 1 isoform X1 [K03099]
* PDGFRA (101022081): platelet-derived growth factor receptor alpha [K04363; EC 2.7.10.1]
* 101022396: glutamate carboxypeptidase 2 isoform X1 [K14592; EC 3.4.17.21]
* BRAF (101022780): serine/threonine-protein kinase B-raf isoform X1 [K04365; EC 2.7.11.1]
* NFKBIA (101023751): NF-kappa-B inhibitor alpha [K04734]
* TGFA (101023802): protransforming growth factor alpha isoform X1 [K08774]
* SLC46A1 (101023836): proton-coupled folate transporter isoform X2 [K14613]
* TCF7 (101024089): LOW QUALITY PROTEIN: transcription factor 7 [K02620]
* E2F3 (101025116): transcription factor E2F3 isoform X3 [K06620]
* PDGFC (101025143): platelet-derived growth factor C isoform X1 [K05450]
* CCNE2 (101025307): G1/S-specific cyclin-E2 isoform X3 [K06626]
* SRD5A2 (101025551): 3-oxo-5-alpha-steroid 4-dehydrogenase 2 [K12344; EC 1.3.1.22]
* CDK2 (101025892): cyclin-dependent kinase 2 isoform X2 [K02206; EC 2.7.11.22]
* BCL2 (101026183): apoptosis regulator Bcl-2 isoform X3 [K02161]
* NRAS (101026253): GTPase NRas isoform X2 [K07828]
* EGF (101026665): LOW QUALITY PROTEIN: pro-epidermal growth factor [K04357]
* TCF7L2 (101026705): transcription factor 7-like 2 isoform X20 [K04491]
* NFKB1 (101026781): nuclear factor NF-kappa-B p105 subunit isoform X6 [K02580]
* EP300 (101027061): histone acetyltransferase p300 isoform X1 [K04498; EC 2.3.1.48]
* 116269732: folate receptor beta [K13649]

[Compounds on the reference map, across all species]
L-Glutamate; Androstenedione; Progesterone; Folate; Testosterone; Cortisol; Cortisone; Estradiol-17beta; N-Acetyl-L-aspartate; Dehydroepiandrosterone; Dihydrotestosterone; Phosphatidylinositol-3,4,5-trisphosphate; Flutamide; N-Acetylaspartylglutamate; 2-Amino-1-methyl-6-phenylimidazo[4,5-b]pyridine

The pathway described above: Prostate cancer - Papio anubis (olive baboon)
KEGG pathway panu05215
Class: Human Diseases > Cancer: specific types

Prostate cancer constitutes a major health problem in Western countries. It is the most frequently diagnosed cancer among men and the second leading cause of male cancer deaths. The identification of key molecular alterations in prostate-cancer cells implicates carcinogen defenses (GSTP1), growth-factor-signaling pathways (NKX3.1, PTEN, and p27), and androgens (AR) as critical determinants of the phenotype of prostate-cancer cells. Glutathione S-transferases (GSTP1) are detoxifying enzymes. Cells of prostatic intraepithelial neoplasia, devoid of GSTP1, undergo genomic damage mediated by carcinogens. NKX3.1, PTEN, and p27 regulate the growth and survival of prostate cells in the normal prostate. Inadequate levels of PTEN and NKX3.1 lead to a reduction in p27 levels and to increased proliferation and decreased apoptosis. Androgen receptor (AR) is a transcription factor that is normally activated by its androgen ligand. During androgen withdrawal therapy, the AR signal transduction pathway also could be activated by amplification of the AR gene, by AR gene mutations, or by altered activity of AR coactivators. Through these mechanisms, tumor cells lead to the emergence of androgen-independent prostate cancer.

[Diseases]
* Prostate cancer (H00024)

[Related pathways]
* Steroid hormone biosynthesis; MAPK signaling pathway; Cytokine-cytokine receptor interaction; Cell cycle; p53 signaling pathway; PI3K-Akt signaling pathway; Apoptosis; Folate transport and metabolism; Transcriptional misregulation in cancer
